One subsystem of AGORA2 Prevotella histicola F0411, a genome-scale metabolic model of Prevotella histicola F0411, version 2.01: 22 reactions and 18 genes.
Reactions are grouped by the subsystem they have in other AGORA2 strains.

reaction | equation | compartment | EC | gene rule | PMID
Acetyl Coenzyme A Synthetase | Acetate + ATP + CoA → Acetyl-CoA + AMP + Diphosphate | cytoplasm | 6.2.1.1 | - | -
Enolase | D-Glycerate 2-phosphate ⇌ H2O + Phosphoenolpyruvate | cytoplasm | 4.2.1.11 | HMPREF9138_RS05790 | -
Pyruvate Kinase | ADP + H+ + Phosphoenolpyruvate → ATP + Pyruvate | cytoplasm | 2.7.1.40 | HMPREF9138_RS01285 | -
Pyruvate,phosphate dikinase. | ATP + phosphate + Pyruvate → AMP + H+ + Phosphoenolpyruvate + Diphosphate | cytoplasm | 2.7.9.1 | HMPREF9138_RS06705 | -
phosphoenolpyruvate synthase | ATP + H2O + Pyruvate → AMP + 2 H+ + Phosphoenolpyruvate + phosphate | cytoplasm | 2.7.9.2 | HMPREF9138_RS00455 | -
aldose 1-epimerase (glucose), reversible | beta D-glucose ⇌ D-glucose | cytoplasm | 5.1.3.3 | HMPREF9138_RS01315 | -
Hexokinase (D-Glucose:ATP) | ATP + D-glucose → ADP + D-Glucose 6-phosphate + H+ | cytoplasm | 2.7.1.1, 2.7.1.2 | HMPREF9138_RS01790 | -
alpha-D-Glucose 6-phosphate ketol-isomerase | D-Glucose 6-phosphate ⇌ beta-D-glucose 6-phosphate | cytoplasm | 5.3.1.9 | HMPREF9138_RS10625 | -
beta-D-Glucose 6-phosphate ketol-isomerase | beta-D-glucose 6-phosphate ⇌ D-Fructose 6-phosphate | cytoplasm | 5.3.1.9 | HMPREF9138_RS10625 | -
Phosphofructokinase | ATP + D-Fructose 6-phosphate → ADP + D-Fructose 1,6-bisphosphate + H+ | cytoplasm | 2.7.1.11 | HMPREF9138_RS06315 | -
Fructose-Bisphosphate Aldolase | D-Fructose 1,6-bisphosphate ⇌ Dihydroxyacetone phosphate + Glyceraldehyde 3-phosphate | cytoplasm | 4.1.2.13 | HMPREF9138_RS00510 or HMPREF9138_RS04520 | -
Triose-Phosphate Isomerase | Dihydroxyacetone phosphate ⇌ Glyceraldehyde 3-phosphate | cytoplasm | 5.3.1.1 | HMPREF9138_RS00925 | -
Glyceraldehyde-3-Phosphate Dehydrogenase | Glyceraldehyde 3-phosphate + NAD+ + phosphate ⇌ 3-Phospho-D-glyceroyl phosphate + H+ + NADH | cytoplasm | 1.2.1.12, 1.2.1.59 | HMPREF9138_RS03590 | -
Phosphoglycerate Kinase | 3-Phospho-D-glycerate + ATP ⇌ 3-Phospho-D-glyceroyl phosphate + ADP | cytoplasm | 2.7.2.3 | HMPREF9138_RS06215 | -
Fructose-Bisphosphatase | D-Fructose 1,6-bisphosphate + H2O → D-Fructose 6-phosphate + phosphate | cytoplasm | 3.1.3.11 | HMPREF9138_RS05495 | -
Glucose-6-Phosphate Isomerase | D-Glucose 6-phosphate ⇌ D-Fructose 6-phosphate | cytoplasm | 5.3.1.9 | HMPREF9138_RS10625 | -
phosphoglucomutase | beta D-Glucose 1-phosphate ⇌ beta-D-glucose 6-phosphate | cytoplasm | 5.4.2.2 | HMPREF9138_RS10620 | -
Phosphoglucomutase | D-Glucose 1-phosphate ⇌ D-Glucose 6-phosphate | cytoplasm | 5.4.2.2, 5.4.2.5, 5.4.2.8 | HMPREF9138_RS03015 | -
ATPD-glucose 6-phosphotransferase | ATP + beta D-glucose → ADP + beta-D-glucose 6-phosphate + H+ | cytoplasm | 2.7.1.1 | HMPREF9138_RS01790 | -
pyruvate dehydrogenase (dihydrolipoamide dehydrogenase) | dihydrolipoamide + NAD+ → H+ + lipoamide + NADH | cytoplasm | 1.8.1.4 | HMPREF9138_RS03240 | -
Phosphofructokinase | ATP + D-Tagatose 6-phosphate → ADP + H+ + D-Tagatose 1,6-biphosphate | cytoplasm | 2.7.1.11 | HMPREF9138_RS06315 | -
Phosphoglycerate Mutase | D-Glycerate 2-phosphate ⇌ 3-Phospho-D-glycerate | cytoplasm | 5.4.2.1, 5.4.2.11, 5.4.2.12 | HMPREF9138_RS08350 | -

Genes: HMPREF9138_RS05790, HMPREF9138_RS00510, HMPREF9138_RS04520, HMPREF9138_RS05495, HMPREF9138_RS10625, HMPREF9138_RS01315, HMPREF9138_RS03590, HMPREF9138_RS01790, HMPREF9138_RS03240, HMPREF9138_RS06315, HMPREF9138_RS06215, HMPREF9138_RS08350, HMPREF9138_RS03015, HMPREF9138_RS10620, HMPREF9138_RS06705, HMPREF9138_RS00455, HMPREF9138_RS01285, HMPREF9138_RS00925

Subsystem: Glycolysis/gluconeogenesis